N-acetylneuraminate metabolism in Streptomyces aquilus

Class: Amino-sugar metabolism. Proteins placed by automatic annotation (unreviewed entries).

Member: N-acylneuraminate cytidylyltransferase (EC 2.7.7.43). Genes: EJC51_30270 (A0A3Q9C2A6)
  an N-acylneuraminate + CTP = a CMP-N-acyl-beta-neuraminate + diphosphate [RHEA:11344]
